Quorum sensing - Celeribacter ethanolicus
KEGG pathway ceh02024
Organism: Celeribacter ethanolicus (Prokaryotes > Bacteria > Alphaproteobacteria > Celeribacter)
The steps and any description are KEGG's general ones. This genome's genes are matched to them by orthology.
Class: Cellular Processes > Cellular community - prokaryotes

Quorum sensing (QS) is a regulatory system that allows bacteria to share information about cell density and adjust gene expression accordingly. All QS bacteria produce and release chemical signal molecules called autoinducers (AIs) that increase in concentration as a function of cell density. The most commonly studied AIs belong to one of the following three categories: acylated homoserine lactones, also referred to as AI-1, used by Gram-negative bacteria; peptide signals, used by Gram-positive bacteria; and AI-2, used by both Gram-negative and Gram-positive bacteria. QS can be divided into at least 4 steps: production of AIs by the bacterial cell; release of AIs, either actively or passively, into the surrounding environment; recognition of AIs by specific receptors; and leading to changes in gene regulation once they exceed a threshold concentration. The processes controlled by QS include virulence, competence, conjugation, antibiotic production, motility, sporulation, and biofilm formation.

## Interactions and regulation (reference wiring, genes placed by orthology)
  CEW89_10015 [raiI] is linked to CEW89_10020 [raiR] via N-Hexanoyl-L-homoserine lactone/N-Heptanoylhomoserine lactone/N-Octanoyl-L-homoserine lactone.
  CEW89_10020 [raiR] induces expression of CEW89_10015 [raiI].
  CEW89_17145 [ACSL] is linked to CEW89_00550 [rpfC] via cis-11-Methyl-2-dodecenoic acid.

## Genes
  CEW89_05040: RNA chaperone Hfq [K03666]
  CEW89_01190: anthranilate synthase component I [K01657; EC 4.1.3.27]
  CEW89_06845: aminodeoxychorismate/anthranilate synthase component II [K01658; EC 4.1.3.27]
  CEW89_03645: 3-deoxy-7-phosphoheptulonate synthase class II [K01626; EC 2.5.1.54]
  CEW89_06205: phenazine biosynthesis protein [K06998; EC 5.3.3.17]
  CEW89_15250: LuxR family transcriptional regulator [K07782]
  CEW89_15560: autoinducer-2 kinase [K11216; EC 2.7.1.189]
  trbB (CEW89_02235): P-type conjugative transfer ATPase TrbB [K20527; EC 7.4.2.8]
  CEW89_02240: conjugal transfer protein TrbC [K20528]
  CEW89_02245: conjugal transfer protein [K20529]
  CEW89_02250: conjugal transfer protein TrbE [K20530; EC 7.4.2.8]
  trbJ (CEW89_02255): P-type conjugative transfer protein TrbJ [K20266]
  trbL (CEW89_02265): P-type conjugative transfer protein TrbL [K07344]
  CEW89_02270: conjugal transfer protein TrbF [K20531]
  trbG (CEW89_02275): P-type conjugative transfer protein TrbG [K20532]
  CEW89_02280: conjugal transfer protein TraI [K20533]
  CEW89_10015: autoinducer synthase [K20249; EC 2.3.1.184]
  CEW89_10020: LuxR family transcriptional regulator [K25873]
  CEW89_05565: signal peptide prediction [K02055]
  CEW89_11290: ABC transporter substrate-binding protein [K02055]
  CEW89_15785: spermidine/putrescine ABC transporter substrate-binding protein [K02055]
  CEW89_14120: spermidine/putrescine ABC transporter substrate-binding protein [K02055]
  CEW89_05590: ABC transporter substrate-binding protein [K02055]
  CEW89_05605: ABC transporter permease [K02053]
  CEW89_11300: ABC transporter permease [K02053]
  CEW89_15795: polyamine ABC transporter permease [K02053]
  CEW89_14135: spermidine/putrescine ABC transporter permease [K02053]
  CEW89_05610: ABC transporter permease [K02054]
  CEW89_11295: ABC transporter permease [K02054]
  CEW89_15790: ABC transporter permease [K02054]
  CEW89_14130: spermidine/putrescine ABC transporter permease [K02054]
  CEW89_05615: ABC transporter ATP-binding protein [K02052]
  CEW89_11285: Fe3+/spermidine/putrescine ABC transporter ATP-binding protein [K02052]
  CEW89_15780: ABC transporter ATP-binding protein [K02052]
  CEW89_14125: polyamine ABC transporter ATP-binding protein [K02052]
  CEW89_02950: ABC transporter [K01999]
  CEW89_05485: ABC transporter substrate-binding protein [K01999]
  CEW89_05675: ABC transporter permease [K01999]
  CEW89_05970: branched-chain amino acid ABC transporter substrate-binding protein [K01999]
  CEW89_03655: branched-chain amino acid ABC transporter substrate-binding protein [K01999]
  CEW89_01085: branched-chain amino acid ABC transporter substrate-binding protein [K01999]
  CEW89_17240: ABC transporter substrate-binding protein [K01999]
  CEW89_02945: branched-chain amino acid ABC transporter permease [K01997]
  CEW89_05470: branched-chain amino acid ABC transporter permease [K01997]
  CEW89_05670: branched-chain amino acid ABC transporter permease [K01997]
  CEW89_05965: branched-chain amino acid ABC transporter permease [K01997]
  CEW89_03680: branched-chain amino acid ABC transporter permease [K01997]
  CEW89_01080: branched-chain amino acid ABC transporter permease [K01997]
  CEW89_05465: branched-chain amino acid ABC transporter permease [K01998]
  CEW89_05665: branched-chain amino acid ABC transporter permease [K01998]
  CEW89_05960: branched-chain amino acid ABC transporter permease [K01998]
  CEW89_02940: branched-chain amino acid ABC transporter permease [K01998]
  CEW89_03685: branched-chain amino acid ABC transporter permease [K01998]
  CEW89_02935: ABC transporter ATP-binding protein [K01995]
  CEW89_01070: ABC transporter ATP-binding protein [K01995]
  CEW89_05480: ABC transporter ATP-binding protein [K01995]
  CEW89_05685: ABC transporter ATP-binding protein [K01995]
  CEW89_05955: ABC transporter ATP-binding protein [K01995]
  CEW89_03660: ABC transporter ATP-binding protein [K01995]
  CEW89_01065: ABC transporter ATP-binding protein [K01996]
  CEW89_05475: ABC transporter ATP-binding protein [K01996]
  CEW89_05680: ABC transporter ATP-binding protein [K01996]
  CEW89_05950: ABC transporter ATP-binding protein [K01996]
  CEW89_02930: ABC transporter ATP-binding protein [K01996]
  CEW89_03670: ABC transporter ATP-binding protein [K01996]
  CEW89_17145: hypothetical protein [K01897; EC 6.2.1.3]
  CEW89_00550: hybrid sensor histidine kinase/response regulator [K10715; EC 2.7.13.3]
  CEW89_11225: transcriptional repressor [K09823]
  ribA (CEW89_11900): GTP cyclohydrolase II [K01497; EC 3.5.4.25]
  ribD (CEW89_19510): riboflavin biosynthesis protein RibD [K11752; EC 3.5.4.26, 1.1.1.193]
  CEW89_16845: hypothetical protein [K09936]
  CEW89_01280: oligopeptide ABC transporter substrate-binding protein OppA [K15580]
  oppB (CEW89_01275): oligopeptide transporter permease [K15581]
  CEW89_01270: peptide ABC transporter permease [K15582]
  oppD (CEW89_01265): ABC transporter ATP-binding protein [K15583]
  CEW89_01260: oligopeptide ABC transporter ATP-binding protein OppF [K10823]
  CEW89_07605: peptide ABC transporter [K02035]
  CEW89_10395: peptide ABC transporter substrate-binding protein [K02035]
  CEW89_04445: ABC transporter substrate-binding protein [K02035]
  CEW89_00410: hypothetical protein [K02035]
  CEW89_03485: ABC transporter substrate-binding protein [K02035]
  CEW89_07610: ABC transporter substrate-binding protein [K02033]
  CEW89_10390: ABC transporter permease [K02033]
  CEW89_04440: ABC transporter permease [K02033]
  CEW89_00425: ABC transporter permease [K02033]
  CEW89_07615: ABC transporter permease [K02034]
  CEW89_10385: ABC transporter permease [K02034]
  CEW89_00420: ABC transporter permease [K02034]
  CEW89_04435: peptide ABC transporter permease [K02034]
  CEW89_10380: microcin ABC transporter ATP-binding protein [K02031, K02032]
  oppD (CEW89_04430): ABC transporter ATP-binding protein [K02031]
  CEW89_00415: ABC transporter ATP-binding protein [K02031, K02032]
  CEW89_07595: peptide ABC transporter ATP-binding protein [K02031]
  CEW89_07600: ABC transporter ATP-binding protein [K02032]
  CEW89_15320: membrane protein insertase YidC [K03217]
  CEW89_06725: protein translocase subunit SecDF [K12257]
  CEW89_14980: preprotein translocase subunit SecE [K03073]
  CEW89_07960: preprotein translocase subunit SecG [K03075]
  CEW89_15220: preprotein translocase subunit SecY [K03076]
  yajC (CEW89_06730): preprotein translocase subunit YajC [K03210]
  CEW89_12685: preprotein translocase subunit SecA [K03070; EC 7.4.2.8]
  CEW89_07840: signal recognition particle-docking protein FtsY [K03110]
  CEW89_12945: protein-export chaperone SecB [K03071]
  CEW89_16065: signal recognition particle protein [K03106; EC 3.6.5.4]

## Compounds on the reference map, across all species
Oxygen; Orthophosphate; Sulfate; Succinate semialdehyde; 4-Aminobutanoate; L-Noradrenaline; L-Adrenaline; L-Fucose; N-Butyryl-L-homoserine lactone; N-(3-Oxooctanoyl)homoserine lactone; N-Heptanoylhomoserine lactone; N-(3-Hydroxy-7-cis-tetradecenoyl)homoserine lactone; 2-Heptyl-3-hydroxy-quinolone; AI-2; 3',5'-Cyclic diGMP; CAI-1; N-Acyl-L-homoserine lactone; cis-11-Methyl-2-dodecenoic acid; 2-Heptyl-4(1H)-quinolone; N-(4-Coumaroyl)-L-homoserine lactone; (4S)-4-Hydroxy-5-phosphooxypentane-2,3-dione; N-(3-Hydroxybutanoyl)-L-homoserine lactone; N-Hexanoyl-L-homoserine lactone; N-(3-Oxohexanoyl)-L-homoserine lactone; N-Octanoyl-L-homoserine lactone; N-3-Hydroxyoctanoyl-L-homoserine lactone; N-3-Oxo-dodecanoyl-L-homoserine lactone; cis-2-Dodecenoic acid; AIP-1; CSP; CSP; Blp; SHP2; SHP3; cCF10; iCF10; cAD1; iAD1; ComX pheromone; PhrA pentapeptide; PhrC pentapeptide; PhrE pentapeptide; PhrF pentapeptide; PhrG pentapeptide; PhrH pentapeptide; PhrK pentapeptide; NprX peptide; PapR peptide; AIP-2; AIP-3; AIP-4; AgrD peptide; AgrD1 peptide; GBAP; R-THMF

## Related pathways
  Phenazine biosynthesis; Flagellar assembly
